Galactose degradation II

Organism: Brassica juncea
Source: Plant Reactome R-BJU-1119452; GO: beta-D-galactose catabolic process via UDP-galactose, Leloir pathway (GO:0033499)

Inferred computationally, by protein orthology, from the curated rice pathway; names of forms and residue numbers follow that pathway's proteins.

Part of: Carbohydrate metabolism

Steps, following the curated links (steps without a link are placed after those that make their inputs):

Step 1. UDP-glucose 4-epimerase
Inputs: UDP-Gal
Outputs: UDP-Glc
Location: cytosol
Catalysed by: UDP-glucose 4-epimerase, UDP-glucose 4-epimerase activity (EC 5.1.3.2)
Where:
  UDP-Gal = UDP-alpha-D-galactose(2-)
  UDP-Glc = UDP-alpha-D-glucose(2-)
  UDP-glucose 4-epimerase = any of Homologues of UDP-glucose 4-epimerase (LOC_OS09G35800.1), Homologues of NAD dependent epimerase/dehydratase family protein (LOC_OS09G15420.1)
  Homologues of UDP-glucose 4-epimerase (LOC_OS09G35800.1) = any of BjuA09g59070S, BjuB03g54510S, BjuA08g27140S, BjuA06g34230S, BjuB02g48320S, BjuA03g01840S
  Homologues of NAD dependent epimerase/dehydratase family protein (LOC_OS09G15420.1) = any of BjuA01g31370S, BjuB04g34660S, BjuB02g69070S, BjuA09g46410S, BjuB08g20560S, BjuA09g57970S, BjuA03g11450S, BjuB05g51470S
Leads to: step 2

Step 2. Sucrose synthase
Inputs: Fru + UDP-Glc
Outputs: Suc + UDP
Location: cytosol
Catalysed by: sucrose synthase, sucrose synthase activity (EC 2.4.1.13)
Where:
  Fru = D-fructose
  Suc = sucrose
  sucrose synthase = any of Homologues of sucrose synthase (LOC_OS07G42490.1), Homologues of sucrose synthase (LOC_OS04G24430.1)
  Homologues of sucrose synthase (LOC_OS07G42490.1) = any of BjuA10g16630S, BjuB02g34580S, BjuA03g49210S, BjuB08g52750S
  Homologues of sucrose synthase (LOC_OS04G24430.1) = any of BjuB06g06940S, BjuB03g16140S, BjuA07g25250S, BjuA05g13370S

Step 3. Galactokinase
Inputs: ATP + Gal
Outputs: Gal1P + ADP
Location: cytosol
Catalysed by: Homologues of GHMP kinases ATP-binding protein (LOC_OS03G61710.1), galactokinase activity (EC 2.7.1.6)
Where:
  Gal = aldehydo-D-galactose
  Gal1P = alpha-D-galactose 1-phosphate
  Homologues of GHMP kinases ATP-binding protein (LOC_OS03G61710.1) = any of BjuB07g49230S, BjuA03g28560S, BjuA05g36000S, BjuA01g02290S

Participating genes (26): BjuA01g02290S, BjuA01g31370S, BjuA03g01840S, BjuA03g11450S, BjuA03g28560S, BjuA03g49210S, BjuA05g13370S, BjuA05g36000S, BjuA06g34230S, BjuA07g25250S, BjuA08g27140S, BjuA09g46410S, BjuA09g57970S, BjuA09g59070S, BjuA10g16630S, BjuB02g34580S, BjuB02g48320S, BjuB02g69070S, BjuB03g16140S, BjuB03g54510S, BjuB04g34660S, BjuB05g51470S, BjuB06g06940S, BjuB07g49230S, BjuB08g20560S, BjuB08g52750S